Pathway: Renin secretion - Hipposideros armiger (great roundleaf bat)
KEGG pathway hai04924
Organism: Hipposideros armiger (great roundleaf bat) (Eukaryotes > Animals > Mammals > Chiroptera)
Projected from a reference pathway through KEGG orthologs, so not all of it need apply to this organism.
Class: Organismal Systems > Endocrine system

Interactions and regulation (reference wiring, genes placed by orthology)
  Key: -> activation, -| inhibition, => induced expression, =| repressed expression, --- binding, -+- dissociation, ..> indirect effect, -/- lost interaction, ... state change.
  L-Adrenaline -> ADRB1/ADRB2/ADRB3
  ADRB1/ADRB2/ADRB3 -> 109380071 [GNAS]/109380072 [GNAS]
  109380071 [GNAS]/109380072 [GNAS] -> ADCY5/ADCY6
  ADCY5/ADCY6 -> 3',5'-Cyclic AMP
  3',5'-Cyclic AMP -> PRKACB/PRKACA
  PRKACB/PRKACA -> CREB1; KCNMA1
  CREB1 => REN
  L-Noradrenaline -> ADRB1/ADRB2/ADRB3
  Prostaglandin E2 -> PTGER2/PTGER4
  PTGER2/PTGER4 -> 109380071 [GNAS]/109380072 [GNAS]
  Adenosine -> ADORA1
  ADORA1 -> GNAI3/GNAI2/GNAI1
  GNAI3/GNAI2/GNAI1 -| ADCY5/ADCY6
  ADCYAP1 -> 109381333 [ADCYAP1R1]
  109381333 [ADCYAP1R1] -> 109380071 [GNAS]/109380072 [GNAS]
  AQP1 -> PTGER2/PTGER4 (indirect effect)
  Calcium cation -| ADCY5/ADCY6
  EDN1/EDN2/EDN3 -> EDNRA
  EDNRA -> 109385746 [GNAQ]
  EDNRA -| KCNJ2
  109385746 [GNAQ] -> PLCB4 group (PLCB4, PLCB1, PLCB2, PLCB3)
  PLCB4 group -> D-myo-Inositol 1,4,5-trisphosphate
  D-myo-Inositol 1,4,5-trisphosphate -> ITPR1/ITPR3/109372316 [ITPR2]
  AGTR1 -> Angiotensin II
  AGTR1 -> 109385746 [GNAQ]
  Calcium cation -> PDE1C/PDE1B/PDE1A; CALM3 group (CALM3, CALM1, CALM2, CALML6, 109380340 [CALM], 109383794 [CALM], 109383796 [CALM])
  CALM3 group -> PPP3CB group (PPP3CB, PPP3CC, PPP3CA, PPP3R1)
  Nitric oxide -> GUCY1A2 group (GUCY1A2, GUCY1A1, GUCY1B1, 109387114 [GUCY1B])
  GUCY1A2 group -> 3',5'-Cyclic GMP
  3',5'-Cyclic GMP -| PDE3A/PDE3B
  NPPA -> NPR1
  NPR1 -> 3',5'-Cyclic GMP

Genes
  109380275: angiotensin-converting enzyme-like isoform X1 [K01283; EC 3.4.15.1]
  ACE (109380308): angiotensin-converting enzyme isoform X1 [K01283; EC 3.4.15.1]
  CTSB (109379548): cathepsin B isoform X1 [K01363; EC 3.4.22.1]
  REN (109386469): renin isoform X1 [K01380; EC 3.4.23.15]
  CALM3 (109372230): calmodulin [K02183]
  109380340: calmodulin-like [K02183]
  CALM1 (109382670): calmodulin [K02183]
  109383794: calmodulin-like protein 3 [K02183]
  109383796: calmodulin-like [K02183]
  CALM2 (109389917): calmodulin [K02183]
  CALML6 (109391149): calmodulin-like protein 6 [K02183]
  ADRB1 (109392029): beta-1 adrenergic receptor [K04141]
  ADRB2 (109371751): beta-2 adrenergic receptor [K04142]
  ADRB3 (109393585): beta-3 adrenergic receptor [K04143]
  AGTR1 (109375864): type-1 angiotensin II receptor [K04166]
  EDNRA (109392738): endothelin-1 receptor [K04197]
  PTGER2 (109384486): prostaglandin E2 receptor EP2 subtype [K04259]
  PTGER4 (109376163): prostaglandin E2 receptor EP4 subtype [K04261]
  ADORA1 (109380484): adenosine receptor A1 isoform X1 [K04265]
  PRKACB (109385440): cAMP-dependent protein kinase catalytic subunit beta isoform X1 [K04345; EC 2.7.11.11]
  PRKACA (109394225): cAMP-dependent protein kinase catalytic subunit alpha isoform X1 [K04345; EC 2.7.11.11]
  PPP3CB (109372443): serine/threonine-protein phosphatase 2B catalytic subunit beta isoform isoform X1 [K04348; EC 3.1.3.16]
  PPP3CC (109375958): serine/threonine-protein phosphatase 2B catalytic subunit gamma isoform isoform X1 [K04348; EC 3.1.3.16]
  PPP3CA (109392365): serine/threonine-protein phosphatase 2B catalytic subunit alpha isoform isoform X1 [K04348; EC 3.1.3.16]
  109381333: pituitary adenylate cyclase-activating polypeptide type I receptor [K04587]
  GNAI3 (109375288): guanine nucleotide-binding protein G(k) subunit alpha [K04630]
  GNAI2 (109377665): guanine nucleotide-binding protein G(i) subunit alpha-2 [K04630]
  GNAI1 (109392892): guanine nucleotide-binding protein G(i) subunit alpha-1 [K04630]
  109380071: guanine nucleotide-binding protein G(s) subunit alpha isoforms XLas isoform X1 [K04632]
  109380072: neuroendocrine secretory protein 55 [K04632]
  109385746: guanine nucleotide-binding protein G(q) subunit alpha-like [K04634]
  CACNA1C (109388950): voltage-dependent L-type calcium channel subunit alpha-1C isoform X1 [K04850]
  CACNA1D (109395944): voltage-dependent L-type calcium channel subunit alpha-1D isoform X1 [K04851]
  CACNA1F (109374806): voltage-dependent L-type calcium channel subunit alpha-1F isoform X1 [K04853]
  CACNA1S (109380439): voltage-dependent L-type calcium channel subunit alpha-1S [K04857]
  KCNMA1 (109390493): calcium-activated potassium channel subunit alpha-1 isoform X1 [K04936]
  ITPR1 (109395800): inositol 1,4,5-trisphosphate receptor type 1 [K04958]
  109372316: inositol 1,4,5-triphosphate receptor type 2 [K04959]
  ITPR3 (109392407): inositol 1,4,5-trisphosphate receptor type 3 [K04960]
  KCNJ2 (109371353): inward rectifier potassium channel 2 [K04996]
  109391940: calcium-activated chloride channel regulator 3/4 [K05030]
  CLCA4 (109391944): calcium-activated chloride channel regulator 3/4 [K05030]
  EDN3 (109380009): endothelin-3 [K05227]
  ADCYAP1 (109373404): pituitary adenylate cyclase-activating polypeptide [K05262]
  PLCB4 (109378976): 1-phosphatidylinositol 4,5-bisphosphate phosphodiesterase beta-4 [K05858; EC 3.1.4.11]
  PLCB1 (109378977): 1-phosphatidylinositol 4,5-bisphosphate phosphodiesterase beta-1 [K05858; EC 3.1.4.11]
  PLCB2 (109383976): LOW QUALITY PROTEIN: 1-phosphatidylinositol 4,5-bisphosphate phosphodiesterase beta-2 [K05858; EC 3.1.4.11]
  PLCB3 (109384329): 1-phosphatidylinositol 4,5-bisphosphate phosphodiesterase beta-3 isoform X1 [K05858; EC 3.1.4.11]
  CREB1 (109388316): cyclic AMP-responsive element-binding protein 1 isoform X1 [K05870]
  PPP3R1 (109379237): calcineurin subunit B type 1 [K06268]
  ADCY5 (109387200): adenylate cyclase type 5 [K08045; EC 4.6.1.1]
  ADCY6 (109393238): adenylate cyclase type 6 isoform X1 [K08046; EC 4.6.1.1]
  AGT (109395080): angiotensinogen [K09821]
  AQP1 (109381376): aquaporin-1 [K09864]
  GUCY1A2 (109371447): guanylate cyclase soluble subunit alpha-2 [K12318; EC 4.6.1.2]
  GUCY1A1 (109377496): guanylate cyclase soluble subunit alpha-3 [K12318; EC 4.6.1.2]
  GUCY1B1 (109377497): guanylate cyclase soluble subunit beta-1 isoform X1 [K12319; EC 4.6.1.2]
  109387114: guanylate cyclase soluble subunit beta-2-like [K12319; EC 4.6.1.2]
  NPR1 (109373524): atrial natriuretic peptide receptor 1 isoform X1 [K12323; EC 4.6.1.2]
  NPPA (109381245): natriuretic peptides A [K12334]
  PDE3B (109388277): cGMP-inhibited 3',5'-cyclic phosphodiesterase B [K13296; EC 3.1.4.17]
  PDE1C (109374306): calcium/calmodulin-dependent 3',5'-cyclic nucleotide phosphodiesterase 1C [K13755; EC 3.1.4.17]
  PDE1B (109391854): calcium/calmodulin-dependent 3',5'-cyclic nucleotide phosphodiesterase 1B isoform X1 [K13755; EC 3.1.4.17]
  PDE1A (109392611): calcium/calmodulin-dependent 3',5'-cyclic nucleotide phosphodiesterase 1A isoform X1 [K13755; EC 3.1.4.17]
  ORAI1 (109386109): calcium release-activated calcium channel protein 1 isoform X1 [K16056]
  EDN1 (109375416): endothelin-1 [K16366]
  EDN2 (109383371): endothelin-2 [K16367]
  PDE3A (109392979): cGMP-inhibited 3',5'-cyclic phosphodiesterase A isoform X1 [K19021; EC 3.1.4.17]
  PRKG2 (109387927): cGMP-dependent protein kinase 2 isoform X1 [K19477; EC 2.7.11.12]
